Coenzyme F420 biosynthesis in Actinokineospora alba

Class: Cofactor biosynthesis. Proteins placed by automatic annotation (unreviewed entries).

Member: phosphoenolpyruvate guanylyltransferase (EC 2.7.7.105). Genes: fbiD (SAMN05192558_102342, A0A1H0I149)
  phosphoenolpyruvate + GTP + H(+) = enolpyruvoyl-2-diphospho-5'-guanosine + diphosphate [RHEA:30519]
